C5-Branched dibasic acid metabolism - Desulfolithobacter dissulfuricans
KEGG pathway ddu00660
Organism: Desulfolithobacter dissulfuricans (Prokaryotes > Bacteria > Thermodesulfobacteriota > Desulfolithobacter)
The steps and any description are KEGG's general ones. This genome's genes are matched to them by orthology.
Class: Metabolism > Carbohydrate metabolism

Isoleucine biosynthesis, pyruvate => 2-oxobutanoate (module M00535, partly present)
1. Pyruvate => (R)-2-Methylmalate. Reaction R07399. No gene is listed for this step.
2. (R)-2-Methylmalate <=> 2-Methylmaleate. (R)-2-Methylmalate <=> 2-Methylmaleate + H2O (R03896, EC 4.2.1.35). Catalysed by 3-isopropylmalate/(R)-2-methylmalate dehydratase large subunit: leuC (GF1_14850); 3-isopropylmalate/(R)-2-methylmalate dehydratase small subunit: leuD (GF1_14860).
3. 2-Methylmaleate <=> D-erythro-3-Methylmalate. 2-Methylmaleate + H2O <=> D-erythro-3-Methylmalate (R03898, EC 4.2.1.35). Catalysed by 3-isopropylmalate/(R)-2-methylmalate dehydratase large subunit: leuC; 3-isopropylmalate/(R)-2-methylmalate dehydratase small subunit: leuD.
4. D-erythro-3-Methylmalate <=> 2-Oxobutanoate. 2-Oxobutanoate + CO2 + NADH + H+ <=> D-erythro-3-Methylmalate + NAD+ (R00994, EC 1.1.1.85). Catalysed by 3-isopropylmalate dehydrogenase: leuB (GF1_05030).

Further reactions
- Pyruvate => (S)-2-Acetolactate. (S)-2-Acetolactate + CO2 <=> 2 Pyruvate (R00226, EC 2.2.1.6). Catalysed by acetolactate synthase I/II/III large subunit: ilvB-2 (GF1_20130), GF1_24020; acetolactate synthase I/III small subunit: ilvN (GF1_20140).
- Itaconate <=> Itaconyl-CoA. ATP + Itaconate + CoA <=> ADP + Orthophosphate + Itaconyl-CoA (R02404, EC 6.2.1.5). Catalysed by succinyl-CoA synthetase alpha subunit: GF1_29600; succinyl-CoA synthetase beta subunit: sucC (GF1_29590).
